Organism: Utricularia gibba
Source: MapMan bin assignment (PLAZA 5.0)

Genes assigned to this bin (4):
unitig_22.g5708, unitig_22.g5709, unitig_578.g16266, unitig_744.g24244

MapMan bin: Protein homeostasis > ubiquitin-proteasome system > ubiquitin-fold protein conjugation > ubiquitin conjugation (ubiquitylation) > ubiquitin-ligase E3 activities > RBR-type E3 ligase activities > E3 ubiquitin ligase (RBR-Ariadne)
Identifier: 19.2.2.1.4.4.1
Parent bin: Protein homeostasis > ubiquitin-proteasome system > ubiquitin-fold protein conjugation > ubiquitin conjugation (ubiquitylation) > ubiquitin-ligase E3 activities > RBR-type E3 ligase activities
